# Integrated stress response (ISR) signaling pathway - Oceanihabitans sp. IOP_32
KEGG pathway oci04156
Organism: Oceanihabitans sp. IOP_32 (Prokaryotes > Bacteria > Bacteroidota > Oceanihabitans)
The steps and any description are KEGG's general ones. This genome's genes are matched to them by orthology.
Only part of this genome's gene assignments is listed here.
Class: Cellular Processes > Cell growth and death

[Genes]
dnaK (FEZ18_12755): molecular chaperone DnaK [K04043]
groL (FEZ18_09125): chaperonin GroEL [K04077; EC 5.6.1.7]
htpG (FEZ18_01580): molecular chaperone HtpG [K04079]
